XMP biosynthesis via de novo pathway in Jeotgalibaca ciconiae

Class: Purine metabolism. Proteins placed by automatic annotation (unreviewed entries).

Sub-pathway: XMP from IMP
Step 1 of 1: IMP dehydrogenase (EC 1.1.1.205). Genes: guaB (EJN90_06690, A0A3S9HAF8)
  IMP + NAD(+) + H2O = XMP + NADH + H(+) [RHEA:11708]
